EMBL GEMs Paenibacillus beijingensis DSM 24997: Fatty Acid Metabolism
Organism: Paenibacillus beijingensis DSM 24997
5 reactions.
The model file names no subsystems; reactions are grouped by the subsystem or pathway that their identifiers have in BiGG, VMH, KEGG or MetaCyc, so a group may be only a fragment of its pathway.

1. Stearoyl CoA desaturase  n C180CoA   n C181CoA (DESAT18), EC 1.14.19.1
   H+ + NADPH + O2 + Stearoyl-CoA (n-C18:0CoA) -> 2 H2O + NADP+ + Octadecenoyl-CoA (n-C18:1CoA)  (cytosol)

2. FAO11
   ATP + 8 CoA + 6 FAD + 7 H2O + Hexadecenoate (n-C16:1) + 7 NAD+ -> 8 Acetyl-CoA + AMP + 6 FADH2 + 7 H+ + 7 NADH + Diphosphate  (cytosol)

3. Fatty acid oxidation (n-C16:0) (FAO2)
   ATP + 8 CoA + 7 FAD + 7 H2O + Hexadecanoate (n-C16:0) + 7 NAD+ -> 8 Acetyl-CoA + AMP + 7 FADH2 + 7 H+ + 7 NADH + Diphosphate  (cytosol)

4. Fatty acid oxidation (octadecanoate) (FAO3)
   ATP + 9 CoA + 8 FAD + 8 H2O + 8 NAD+ + Octadecanoate (n-C18:0) -> 9 Acetyl-CoA + AMP + 8 FADH2 + 8 H+ + 8 NADH + Diphosphate  (cytosol)

5. PLCD
   H2O + Phosphatidyl 1D myo inositol -> 1,2-Diacyl-sn-glycerol (dihexadecanoyl, n-C16:0) + H+ + 1D-myo-Inositol 1-phosphate  (cytosol)